AGORA2 Lactobacillus brevis KB290: Nucleotide interconversion
Organism: Lactobacillus brevis KB290
66 reactions and 51 genes.
Reactions are grouped by the subsystem they have in other AGORA2 strains.

1. 2,3-Cyclic UMP 3-nucleotidohydrolase, EC 3.1.4.16
   2,3-cyclic UMP(1-) + Water → 3-UMP(2-) + proton  (cytoplasm)
   Genes: LVISKB_RS11015
   MetaNetX MNXR34

2. 2,3-Cyclic CMP 3-nucleotidohydrolase, EC 3.1.4.16
   2,3-Cyclic CMP + Water → 3-cmp + proton  (cytoplasm)
   Genes: LVISKB_RS11015
   MetaNetX MNXR35

3. 2,3-Cyclic AMP 3-nucleotidohydrolase, EC 3.1.4.16
   2,3-Cyclic AMP + Water → 3-AMP(2-) + proton  (cytoplasm)
   Genes: LVISKB_RS11015
   MetaNetX MNXR36

4. 2,3-Cyclic GMP 3-nucleotidohydrolase, EC 3.1.4.16
   2,3-Cyclic GMP + Water → 3-GMP + proton  (cytoplasm)
   Genes: LVISKB_RS11015
   MetaNetX MNXR37

5. Adenylate Kinase, EC 2.7.4.3
   AMP + ATP ⇌ 2 ADP  (cytoplasm)
   Genes: 1001583.3.1590_17.peg
   Rhea 12976; KEGG R00127; MetaNetX MNXR95450

6. adenylate kinase (Inorganic triphosphate), EC 2.7.4.3
   AMP + triphosphate(5-) ⇌ ADP + Diphosphate  (cytoplasm)
   Genes: WP_041815461.1 or LVISKB_RS08055
   MetaNetX MNXR480

7. Adentylate Kinase (GTP), EC 2.7.4.10, 2.7.4.4
   AMP + GTP ⇌ ADP + GDP  (cytoplasm)
   Genes: 1001583.3.1590_17.peg
   MetaNetX MNXR95452

8. Adenosine Kinase, EC 2.7.1.20, 2.7.1.74
   Adenosine + ATP → ADP + AMP + proton  (cytoplasm)
   Genes: WP_011667803.1 or LVISKB_RS04665
   Rhea 20827; KEGG R00185; MetaNetX MNXR95456

9. ADPribose Diphosphatase, EC 3.6.1.13
   ADPribose + Water → AMP + 2 proton + alpha-D-Ribose 5-phosphate  (cytoplasm)
   Genes: WP_011667208.1 or DQN51_RS07170 [WP_011668165.1] or LVISKB_RS06860
   MetaNetX MNXR95480

10. 3, 5-Bisphosphate Nucleotidase, EC 3.1.3.7, 3.1.3.97
   Water + adenosine 3,5-bismonophosphate(4-) → AMP + hydrogenphosphate  (cytoplasm)
   Rhea 10043; KEGG R00188; MetaNetX MNXR96321

11. 3,5-Cyclic-nucleotide 5-nucleotidohydrolase
   3,5-Cyclic nucleotide + Water ⇌ Nucleoside 5-phosphate  (cytoplasm)
   Genes: LVISKB_RS10305

12. ATPcytidine 5-Phosphotransferase, EC 2.7.1.213, 2.7.1.48
   ATP + Cytidine → ADP + CMP + proton  (cytoplasm)
   Genes: LVISKB_RS04830 or udk [WP_015473615.1]
   Rhea 24677; KEGG R00513; MetaNetX MNXR97041

13. cytidine kinase (GTP), EC 2.7.1.213, 2.7.1.48
   Cytidine + GTP → CMP + GDP + proton  (cytoplasm)
   Genes: LVISKB_RS04830 or udk [WP_015473615.1]
   Rhea 28165; KEGG R00517; MetaNetX MNXR97042

14. Cytidylate Kinase (CMP), EC 2.7.4.14, 2.7.4.25
   ATP + CMP ⇌ ADP + CDP  (cytoplasm)
   Genes: cmk [WP_011667550.1] or LVISKB_RS05960
   Rhea 11603; KEGG R00512; MetaNetX MNXR97047

15. adenylate kinase (CTP)
   AMP + CTP ⇌ ADP + CDP  (cytoplasm)
   Genes: 1001583.3.1590_17.peg

16. Nucleoside-Diphosphate Kinase (ATP:CDP), EC 2.7.4.6
   ATP + CDP ⇌ ADP + CTP  (cytoplasm)
   Genes: LVISKB_RS06500 or WP_041815376.1
   Rhea 25240; KEGG R00570; MetaNetX MNXR101936

17. Ribonucleoside-Diphosphate Reductase (CDP), EC 1.17.4.1
   CDP + Reduced thioredoxin → dCDP + Water + Oxidized thioredoxin  (cytoplasm)
   Genes: LVISKB_RS00465 and LVISKB_RS02975 and LVISKB_RS02970
   KEGG R02024; MetaNetX MNXR104064

18. adenylate kinase (dCTP)
   AMP + dCTP ⇌ ADP + dCDP  (cytoplasm)
   Genes: 1001583.3.1590_17.peg

19. Cytidylate Kinase (dCMP), EC 2.7.4.13, 2.7.4.14, 2.7.4.25
   ATP + dCMP ⇌ ADP + dCDP  (cytoplasm)
   Genes: cmk [WP_011667550.1] or LVISKB_RS05960
   Rhea 25097; KEGG R01665; MetaNetX MNXR97053

20. Nucleoside-Diphosphate Kinase (ATP:dCDP), EC 2.7.4.6
   ATP + dCDP ⇌ ADP + dCTP  (cytoplasm)
   Genes: LVISKB_RS06500 or WP_041815376.1
   Rhea 27681; KEGG R02326; MetaNetX MNXR101939

21. Deoxyadenosine Deaminase, EC 3.5.4.4
   2-deoxyadenosine + Water + proton → Deoxyinosine + Ammonium  (cytoplasm)
   Genes: WP_011667072.1 or LVISKB_RS01340
   Rhea 28193; KEGG R02556; MetaNetX MNXR97076

22. Deoxyadenosine Kinase, EC 2.7.1.145, 2.7.1.74, 2.7.1.76
   ATP + 2-deoxyadenosine → ADP + dAMP(2-) + proton  (cytoplasm)
   Genes: (LVISKB_RS08260 or LVISKB_RS07265) and (LVISKB_RS08260 or LVISKB_RS07265 or WP_024526557.1 or WP_011668241.1)
   Rhea 23455; KEGG R02089; MetaNetX MNXR97079

23. ATP:AMP Phosphotransferase Ec:2.7.4.11
   ATP + dAMP(2-) ⇌ ADP + dADP  (cytoplasm)
   Genes: LVISKB_RS08055 or WP_041815461.1
   MetaNetX MNXR68634

24. adenylate kinase (dATP)
   AMP + dATP ⇌ ADP + dADP  (cytoplasm)
   Genes: 1001583.3.1590_17.peg

25. guanylate kinase (GMPdATP), EC 2.7.4.8
   dATP + GMP ⇌ dADP + GDP  (cytoplasm)
   Genes: DQN51_RS09320 [WP_015474139.1] or gmk [WP_015473640.1] or LVISKB_RS08910 or LVISKB_RS05010
   MetaNetX MNXR69139

26. Nucleoside-Diphosphate Kinase (ATP:dADP), EC 2.7.4.6
   ATP + dADP ⇌ ADP + dATP  (cytoplasm)
   Genes: LVISKB_RS06500 or WP_041815376.1
   Rhea 27677; KEGG R01137; MetaNetX MNXR101940

27. Deoxyuridine Kinase (ATP:Deoxyuridine), EC 2.7.1.145, 2.7.1.21
   ATP + Deoxyuridine → ADP + dUMP + proton  (cytoplasm)
   Genes: DQN51_RS03915 [WP_011668160.1] or LVISKB_RS03810
   Rhea 28209; KEGG R02099; MetaNetX MNXR97817

28. Thymidylate Synthase, EC 2.1.1.45
   dUMP + 5,10-Methylenetetrahydrofolate → 7,8-Dihydrofolate + dTMP  (cytoplasm)
   Genes: 1001583.3.1181_20.peg
   KEGG R02101; MetaNetX MNXR104889

29. DTMP Kinase, EC 2.7.4.12, 2.7.4.13, 2.7.4.9
   ATP + dTMP → ADP + dTDP  (cytoplasm)
   Genes: LVISKB_RS03015 or WP_024855140.1
   Rhea 13520; KEGG R02094; MetaNetX MNXR97804

30. adenylate kinase (dTTP)
   AMP + dTTP ⇌ ADP + dTDP  (cytoplasm)
   Genes: 1001583.3.1590_17.peg

31. Nucleoside-Diphosphate Kinase (ATP:dTDP), EC 2.7.4.6
   ATP + dTDP ⇌ ADP + dTTP  (cytoplasm)
   Genes: LVISKB_RS06500 or WP_041815376.1
   Rhea 27685; KEGG R02093; MetaNetX MNXR101937

32. ATP:dUMP Phosphotransferase, EC 3.2.1.18
   ATP + dUMP ⇌ ADP + dUDP  (cytoplasm)
   Genes: LVISKB_RS08910 or LVISKB_RS05010 or DQN51_RS09320 [WP_015474139.1] or gmk [WP_015473640.1]
   MetaNetX MNXR70065

33. adenylate kinase (dUTP)
   AMP + dUTP ⇌ ADP + dUDP  (cytoplasm)
   Genes: 1001583.3.1590_17.peg

34. Nucleoside-Diphosphate Kinase (ATP:dUDP), EC 2.7.4.6
   ATP + dUDP ⇌ ADP + dUTP  (cytoplasm)
   Genes: LVISKB_RS06500 or WP_041815376.1
   Rhea 28585; KEGG R02331; MetaNetX MNXR101938

35. Deoxyuridine Phosphorylase, EC 2.4.2.1, 2.4.2.2, 2.4.2.3, 2.4.2.4
   Deoxyuridine + hydrogenphosphate ⇌ 2-Deoxy-D-ribose 1-phosphate + uracil  (cytoplasm)
   Genes: LVISKB_RS07625 or DQN51_RS08345 [WP_011668294.1] or LVISKB_RS07615 or WP_011668296.1
   Rhea 22827; KEGG R02484; MetaNetX MNXR97818

36. Guanosine ribohydrolase, EC 3.2.2.1
   Guanosine + Water → Guanine + D-ribose  (cytoplasm)
   Genes: LVISKB_RS11245 or LVISKB_RS01970 or LVISKB_RS11030 or LVISKB_RS09090 or LVISKB_RS10310
   MetaNetX MNXR69180

37. Inosine hydrolase, EC 3.2.2.8
   Water + Inosine → Hypoxanthine + D-ribose  (cytoplasm)
   Genes: LVISKB_RS10310 or LVISKB_RS11030 or LVISKB_RS09090 or LVISKB_RS01970 or LVISKB_RS11245 or mutM [WP_011667804.1]
   MetaNetX MNXR69281

38. Nucleoside-Diphosphate Kinase (ATP:GDP), EC 2.7.4.6
   ATP + GDP ⇌ ADP + GTP  (cytoplasm)
   Genes: LVISKB_RS06500 or WP_041815376.1
   Rhea 27689; KEGG R00330; MetaNetX MNXR96119

39. Nucleoside-Diphosphate Kinase (ATP:DIDP), EC 2.7.4.6
   ATP + dIDP ⇌ ADP + dITP(4-)  (cytoplasm)
   Genes: WP_041815376.1
   Rhea 30942; KEGG R03530; MetaNetX MNXR101934

40. Nucleoside-Diphosphate Kinase (ATP:UDP), EC 2.7.4.6
   ATP + UDP ⇌ ADP + UTP  (cytoplasm)
   Genes: 1001583.3.1297_16.peg
   Rhea 25101; KEGG R00156; MetaNetX MNXR101935

41. CTP Synthase (NH3), EC 6.3.4.2
   ATP + Ammonium + UTP → ADP + CTP + 2 proton + hydrogenphosphate  (cytoplasm)
   Genes: LVISKB_RS02395
   Rhea 16600; KEGG R00571; MetaNetX MNXR96944

42. UTPcytidine 5-phosphotransferase, EC 2.7.1.48
   Cytidine + UTP → CMP + proton + UDP  (cytoplasm)
   Genes: LVISKB_RS04830 or udk [WP_015473615.1]
   MetaNetX MNXR73672

43. Uridine triphosphate:AMP phosphotransferase, EC 2.7.4.10
   AMP + UTP ⇌ ADP + UDP  (cytoplasm)
   Genes: 1001583.3.1590_17.peg
   MetaNetX MNXR73615

44. ATP:nucleoside-phosphate phosphotransferase
   ATP + Nucleoside phosphate ⇌ ADP + Nucleoside diphosphate  (cytoplasm)
   Genes: gmk [WP_015473640.1] or DQN51_RS09320 [WP_015474139.1] or LVISKB_RS05010 or LVISKB_RS08910

45. 3, 5-Cyclic-Nucleotide Phosphodiesterase, EC 3.1.4.17, 3.1.4.53
   3,5-cyclic AMP(1-) + Water → AMP + proton  (cytoplasm)
   Genes: LVISKB_RS10305
   Rhea 25280; KEGG R00191; MetaNetX MNXR95886

46. 3, 5-Cyclic-Nucleotide Phosphodiesterase, EC 3.1.4.17, 3.1.4.35
   3,5-cyclic GMP(1-) + Water → GMP + proton  (cytoplasm)
   Genes: LVISKB_RS10305
   Rhea 16960; KEGG R01234; MetaNetX MNXR100078

47. Guanylate Kinase (GMP:ATP), EC 2.7.4.8
   ATP + GMP ⇌ ADP + GDP  (cytoplasm)
   Genes: LVISKB_RS05010 or LVISKB_RS08910 or gmk [WP_015473640.1] or DQN51_RS09320 [WP_015474139.1] or LVISKB_RS08910 or LVISKB_RS05010 or DQN51_RS09320 [WP_015474139.1] or gmk [WP_015473640.1]
   Rhea 20783; KEGG R00332; MetaNetX MNXR100144

48. GMP Reductase, EC 1.7.1.7
   GMP + 2 proton + Nicotinamide adenine dinucleotide phosphate - reduced → IMP + Nicotinamide adenine dinucleotide phosphate + Ammonium  (cytoplasm)
   Genes: 1001583.3.221.peg
   Rhea 17188; KEGG R01134; MetaNetX MNXR100382

49. Adenylosuccinate Synthase, EC 6.3.4.4
   L-aspartate + GTP + IMP → N6-(1,2-Dicarboxyethyl)-AMP + GDP + 2 proton + hydrogenphosphate  (cytoplasm)
   Genes: 1001583.3.222.peg
   Rhea 15756; KEGG R01135; MetaNetX MNXR95495

50. IMP Dehydrogenase, EC 1.1.1.205
   Water + IMP + Nicotinamide adenine dinucleotide → proton + Nicotinamide adenine dinucleotide - reduced + Xanthosine 5-phosphate  (cytoplasm)
   Genes: 1001583.3.1731_19.peg
   Rhea 11711; KEGG R01130; MetaNetX MNXR100830

51. GMP Synthase, EC 6.3.5.2
   ATP + L-glutamine + Water + Xanthosine 5-phosphate → AMP + L-glutamate + GMP + 2 proton + Diphosphate  (cytoplasm)
   Genes: 1001583.3.2028_17.peg
   Rhea 11683; KEGG R01231; MetaNetX MNXR100384

52. Purine-Nucleoside Phosphorylase (Adenosine), EC 2.4.2.1
   Adenosine + hydrogenphosphate ⇌ Adenine + alpha-D-Ribose 1-phosphate  (cytoplasm)
   Genes: LVISKB_RS07625 or WP_011668296.1
   Rhea 27645; KEGG R01561; MetaNetX MNXR103343

53. Purine-Nucleoside Phosphorylase (Xanthosine), EC 2.4.2.-, 2.4.2.1
   hydrogenphosphate + xanthosine ⇌ alpha-D-Ribose 1-phosphate + Xanthine  (cytoplasm)
   Genes: LVISKB_RS07625 or WP_011668296.1
   Rhea 27641; KEGG R02297; MetaNetX MNXR103349

54. Ribonucleoside-Diphosphate Reductase (ADP), EC 1.17.4.1
   ADP + Reduced thioredoxin → dADP + Water + Oxidized thioredoxin  (cytoplasm)
   Genes: LVISKB_RS00465 and LVISKB_RS02975 and LVISKB_RS02970
   KEGG R02017; MetaNetX MNXR104060

55. Ribonucleoside-Diphosphate Reductase (GDP), EC 1.17.4.1
   GDP + Reduced thioredoxin → dGDP + Water + Oxidized thioredoxin  (cytoplasm)
   Genes: LVISKB_RS02970 and LVISKB_RS00465 and LVISKB_RS02975
   KEGG R02019; MetaNetX MNXR104062

56. adenylate kinase (dGTP)
   AMP + dGTP ⇌ ADP + dGDP  (cytoplasm)
   Genes: 1001583.3.1590_17.peg

57. Deoxyguanylate Kinase (dGMP:ATP), EC 2.7.4.12, 2.7.4.13, 2.7.4.8
   ATP + dGMP ⇌ ADP + dGDP  (cytoplasm)
   Genes: LVISKB_RS08910 or LVISKB_RS05010 or DQN51_RS09320 [WP_015474139.1] or gmk [WP_015473640.1] or gmk [WP_015473640.1] or DQN51_RS09320 [WP_015474139.1] or LVISKB_RS05010 or LVISKB_RS08910
   Rhea 12700; KEGG R02090; MetaNetX MNXR97320

58. Nucleoside-Diphosphate Kinase (ATP:dGDP), EC 2.7.4.6
   ATP + dGDP ⇌ ADP + dGTP  (cytoplasm)
   Genes: LVISKB_RS06500 or WP_041815376.1
   Rhea 27693; KEGG R01857; MetaNetX MNXR96118

59. Ribonucleoside-Diphosphate Reductase (UDP), EC 1.17.4.1
   Reduced thioredoxin + UDP → dUDP + Water + Oxidized thioredoxin  (cytoplasm)
   Genes: LVISKB_RS02970 and LVISKB_RS00465 and LVISKB_RS02975
   KEGG R02018; MetaNetX MNXR104066

60. Sulfate Adenylyltransferase, EC 2.7.7.4
   ATP + proton + sulfate → 5-adenylyl sulfate(2-) + Diphosphate  (cytoplasm)
   Genes: 1001583.3.1110_11.peg
   KEGG R00529; MetaNetX MNXR104240

61. Thymidine Kinase (ATP:Thymidine), EC 2.7.1.145, 2.7.1.21
   ATP + Thymidine → ADP + dTMP + proton  (cytoplasm)
   Genes: DQN51_RS03915 [WP_011668160.1] or LVISKB_RS03810
   KEGG R01567; MetaNetX MNXR104885

62. UMP Kinase, EC 2.7.4.14, 2.7.4.22, 2.7.4.4
   ATP + UMP ⇌ ADP + UDP  (cytoplasm)
   Genes: WP_041815461.1 or LVISKB_RS08055 or LVISKB_RS05010 or LVISKB_RS08910 or gmk [WP_015473640.1] or DQN51_RS09320 [WP_015474139.1]
   KEGG R00158; MetaNetX MNXR105118

63. Xanthosine hydrolase, EC 3.2.2.8
   Water + xanthosine → D-ribose + Xanthine  (cytoplasm)
   Genes: LVISKB_RS11245 or LVISKB_RS01970 or LVISKB_RS10310 or LVISKB_RS11030 or LVISKB_RS09090
   MetaNetX MNXR70077

64. ATP:Deoxyguanosine 5-Phosphotransferase, EC 2.7.1.113
   ATP + Deoxyguanosine → ADP + dGMP + proton  (cytoplasm)
   Genes: ((LVISKB_RS08260 or LVISKB_RS07265 or WP_024526557.1 or WP_011668241.1) and (LVISKB_RS08260 or LVISKB_RS07265)) or LVISKB_RS07265 or LVISKB_RS08260
   MetaNetX MNXR1527

65. ITPcytidine 5-phosphotransferase, EC 2.7.4.14
   Cytidine + ITP(3-) → CMP + proton + IDP(3-)  (cytoplasm)
   Genes: cmk [WP_011667550.1] or LVISKB_RS05960
   MetaNetX MNXR73711

66. Nucleoside-Diphosphate Kinase (ATP:IDP), EC 2.7.4.6
   ATP + IDP(3-) ⇌ ADP + ITP(3-)  (cytoplasm)
   Genes: LVISKB_RS06500 or WP_041815376.1
   Rhea 30350; KEGG R00722; MetaNetX MNXR101941

Genes: LVISKB_RS11015, 1001583.3.1590_17.peg, WP_041815461.1, LVISKB_RS08055, WP_011667803.1, LVISKB_RS04665, WP_011667208.1, DQN51_RS07170, LVISKB_RS06860, 1001583.3.222.peg, LVISKB_RS10305, LVISKB_RS02395, LVISKB_RS04830, udk, cmk, LVISKB_RS05960, WP_011667072.1, LVISKB_RS01340, LVISKB_RS08260, LVISKB_RS07265, WP_024526557.1, WP_011668241.1, LVISKB_RS08910, LVISKB_RS05010, DQN51_RS09320, gmk, LVISKB_RS03015, WP_024855140.1, DQN51_RS03915, LVISKB_RS03810, LVISKB_RS07625, DQN51_RS08345, LVISKB_RS07615, WP_011668296.1, 1001583.3.221.peg, 1001583.3.2028_17.peg, LVISKB_RS11245, LVISKB_RS01970, LVISKB_RS11030, LVISKB_RS09090, LVISKB_RS10310, 1001583.3.1731_19.peg, mutM, LVISKB_RS06500, WP_041815376.1, 1001583.3.1297_16.peg, LVISKB_RS00465, LVISKB_RS02975, LVISKB_RS02970, 1001583.3.1110_11.peg, 1001583.3.1181_20.peg